One subsystem of EMBL GEMs Luteipulveratus halotolerans C296001, a genome-scale metabolic model of Luteipulveratus halotolerans C296001: 31 reactions and 30 genes.
The model file names no subsystems; reactions are grouped by the subsystem or pathway that their identifiers have in BiGG, VMH, KEGG or MetaCyc, so a group may be only a fragment of its pathway.

reaction | equation | compartment | EC | gene rule | PMID
Acetylornithine deacetylase | N2-Acetyl-L-ornithine + H2O -> Acetate + Ornithine | cytosol | 3.5.1.16 | WP_050668338.1 or WP_050670038.1 | -
Ornithine carbamoyltransferase | Carbamoyl phosphate + Ornithine <-> L-Citrulline + H+ + Phosphate | cytosol | 2.1.3.3 | WP_050669702.1 | -
Argininosuccinate synthase | L-Aspartate + ATP + L-Citrulline -> AMP + N(omega)-(L-Arginino)succinate + H+ + Diphosphate | cytosol | 6.3.4.5 | WP_050669683.1 | -
Argininosuccinate lyase | N(omega)-(L-Arginino)succinate <-> L-Arginine + Fumarate | cytosol | 4.3.2.1 | WP_050669683.1 or WP_082220916.1 | -
Adenosylmethionine decarboxylase | S-Adenosyl-L-methionine + H+ -> S-Adenosylmethioninamine + CO2 | cytosol | 4.1.1.50 | - | -
Spermidine synthase | S-Adenosylmethioninamine + Putrescine -> 5-Methylthioadenosine + H+ + Spermidine | cytosol | 2.5.1.16 | WP_050669035.1 | -
5  methylthioadenosine phosphorylase | 5-Methylthioadenosine + Phosphate -> Adenine + 5-Methylthio-5-deoxy-D-ribose 1-phosphate | cytosol | 2.4.2.28 | WP_050670461.1 | -
5-methylthioribose-1-phosphate isomerase | 5-Methylthio-5-deoxy-D-ribose 1-phosphate <-> 5-Methylthio-5-deoxy-D-ribulose 1-phosphate | cytosol | 5.3.1.23 | - | -
5-Methylthio-5-deoxy-D-ribulose 1-phosphate dehydratase | 5-Methylthio-5-deoxy-D-ribulose 1-phosphate -> H2O + 2,3-diketo-5-methylthio-1-phosphopentane | cytosol | 4.2.1.109 | - | -
2 3 diketo 5 methylthio 1 phosphopentane degradation reaction | 3 H2O + 2,3-diketo-5-methylthio-1-phosphopentane -> Formate + 6 H+ + Phosphate + 2-keto-4-methylthiobutyrate | cytosol | - | - | -
2-keto-4-methylthiobutyrate transamination | L-Glutamate + 2-keto-4-methylthiobutyrate -> 2-Oxoglutarate + L-Methionine | cytosol | 2.6.1.5, 2.6.1.57 | WP_050668178.1 | -
4-aminobutyrate transaminase | 4-Aminobutanoate + 2-Oxoglutarate -> L-Glutamate + Succinic semialdehyde | cytosol | 2.6.1.19 | WP_050668839.1 or WP_050670045.1 | -
N-acetylglutamate synthase | Acetyl-CoA + L-Glutamate -> N-Acetyl-L-glutamate + CoA + H+ | cytosol | 2.3.1.1 | WP_050668420.1 or WP_050669705.1 | -
Acetylglutamate kinase | N-Acetyl-L-glutamate + ATP -> N-Acetyl-L-glutamyl 5-phosphate + ADP | cytosol | 2.7.2.8 | WP_050669704.1 | -
N-acetyl-g-glutamyl-phosphate reductase | N-Acetyl-L-glutamate 5-semialdehyde + NADP+ + Phosphate <-> N-Acetyl-L-glutamyl 5-phosphate + H+ + NADPH | cytosol | 1.2.1.38 | WP_050671839.1 | -
Acetylornithine transaminase | N2-Acetyl-L-ornithine + 2-Oxoglutarate <-> N-Acetyl-L-glutamate 5-semialdehyde + L-Glutamate | cytosol | 2.6.1.11 | WP_050669703.1 | -
N-acetylornithine deacetylase | N-Acetyl-L-glutamate 5-semialdehyde + H2O -> Acetate + L-Glutamate 5-semialdehyde | cytosol | - | WP_050668338.1 or WP_050670038.1 | -
L-glutamate 5-semialdehyde dehydratase (spontaneous) | L-Glutamate 5-semialdehyde -> 1-Pyrroline-5-carboxylate + H+ + H2O | cytosol | - | none (spontaneous) | -
1-pyrroline-5-carboxylate dehydrogenase | 1-Pyrroline-5-carboxylate + 2 H2O + NAD+ -> L-Glutamate + H+ + NADH | cytosol | 1.5.1.12 | WP_050670098.1 | -
Glutamate 5-kinase | ATP + L-Glutamate -> ADP + L-Glutamate 5-phosphate | cytosol | 2.7.2.11 | WP_050669854.1 | -
Glutamate-5-semialdehyde dehydrogenase | L-Glutamate 5-phosphate + H+ + NADPH -> L-Glutamate 5-semialdehyde + NADP+ + Phosphate | cytosol | 1.2.1.41 | WP_050669852.1 | -
Glutamate 5 semialdehyde dehydrogenase | L-Glutamate 5-phosphate + H+ + NADH -> L-Glutamate 5-semialdehyde + NAD+ + Phosphate | cytosol | 1.2.1.41 | WP_050669852.1 | -
Pyrroline-5-carboxylate reductase | 1-Pyrroline-5-carboxylate + 2 H+ + NADPH -> NADP+ + L-Proline | cytosol | 1.5.1.2 | WP_050668455.1 | -
Proline dehydrogenase | FAD + L-Proline -> 1-Pyrroline-5-carboxylate + FADH2 + H+ | cytosol | 1.5.99.8 | WP_050671663.1 | -
Pyrroline-5-carboxylate reductase(nadh) | 1-Pyrroline-5-carboxylate + 2 H+ + NADH -> NAD+ + L-Proline | cytosol | 1.5.99.8 | WP_050668455.1 | -
Succinate-semialdehyde dehydrogenase (NAD) | H2O + NAD+ + Succinic semialdehyde -> 2 H+ + NADH + Succinate | cytosol | 1.2.1.24 | WP_050669911.1 or WP_050670780.1 or WP_050671213.1 or (WP_050670309.1 and WP_050671213.1) | -
Succinate-semialdehyde dehydrogenase (NADP) | H2O + NADP+ + Succinic semialdehyde -> 2 H+ + NADPH + Succinate | cytosol | 1.2.1.79 | WP_050669911.1 or WP_050670309.1 or WP_050670895.1 or WP_050671213.1 or (WP_050670309.1 and WP_050671213.1) | -
Putrescine Transaminase | 2-Oxoglutarate + Putrescine -> 4-Aminobutanal + L-Glutamate | cytosol | 2.6.1.82 | - | -
Aminobutyraldehyde dehydrogenase | 4-Aminobutanal + H2O + NAD+ -> 4-Aminobutanoate + 2 H+ + NADH | cytosol | 1.2.1.3 | WP_050669917.1 or WP_050670223.1 | -
Aminopeptidase (pro-gly) | H2O + L-Prolinylglycine -> Glycine + L-Proline | cytosol | - | WP_050669225.1 | -
Carbamoyl-phosphate synthase (glutamine-hydrolysing) | 2 ATP + L-Glutamine + H2O + Bicarbonate -> 2 ADP + Carbamoyl phosphate + L-Glutamate + 2 H+ + Phosphate | cytosol | 6.3.5.5 | WP_050669654.1 or WP_050669655.1 | -

Genes: WP_050668839.1, WP_050670045.1, WP_050669917.1, WP_050670223.1, WP_050669704.1, WP_050668420.1, WP_050669705.1, WP_050668338.1, WP_050670038.1, WP_050669703.1, WP_050671839.1, WP_050669225.1, WP_050669683.1, WP_082220916.1, WP_050669654.1, WP_050669655.1, WP_050669852.1, WP_050669854.1, WP_050670461.1, WP_050669702.1, WP_050670098.1, WP_050668455.1, WP_050671663.1, WP_050669035.1, WP_050669911.1, WP_050670780.1, WP_050671213.1, WP_050670309.1, WP_050670895.1, WP_050668178.1

Subsystem: Arginine and proline metabolism